Pathway: Cyanoamino acid metabolism - Leptodesmis sichuanensis
KEGG pathway lsc00460
Organism: Leptodesmis sichuanensis (Prokaryotes > Bacteria > Cyanobacteriota > Leptodesmis)
Derived from the reference map by orthology, which does not show that the pathway is active here.
Class: Metabolism > Metabolism of other amino acids

[Reactions]
* L-Asparagine => L-Aspartate. L-Asparagine + H2O <=> L-Aspartate + Ammonia (R00485, EC 3.5.1.1). Catalysed by L-asparaginase: KIK02_17230; L-asparaginase / beta-aspartyl-peptidase: KIK02_07125.
* 3-Cyano-L-alanine => gamma-Glutamyl-beta-cyanoalanine. 3-Cyano-L-alanine + L-Glutamate <=> gamma-Glutamyl-beta-cyanoalanine + H2O (R03970, EC 2.3.2.2). Catalysed by gamma-glutamyltranspeptidase / glutathione hydrolase: ggt (KIK02_10640), KIK02_11485.
* 3-Aminopropiononitrile => gamma-Glutamyl-beta-aminopropiononitrile. 3-Aminopropiononitrile + L-Glutamate <=> gamma-Glutamyl-beta-aminopropiononitrile + H2O (R03971, EC 2.3.2.2). Catalysed by gamma-glutamyltranspeptidase / glutathione hydrolase: ggt, KIK02_11485.
* Dhurrin => (S)-4-Hydroxymandelonitrile. Dhurrin + H2O <=> (S)-4-Hydroxymandelonitrile + beta-D-Glucose (R10035, EC 3.2.1.21). Catalysed by beta-glucosidase: KIK02_17380; beta-glucosidase: KIK02_12670.
* Glycine <=> L-Serine. 5,10-Methylenetetrahydrofolate + Glycine + H2O <=> Tetrahydrofolate + L-Serine (R00945, EC 2.1.2.1). Catalysed by glycine hydroxymethyltransferase: KIK02_13780.
* Prunasin => Mandelonitrile. Prunasin + H2O <=> Mandelonitrile + D-Glucose (R02558, EC 3.2.1.21). Catalysed by beta-glucosidase: KIK02_17380; beta-glucosidase: KIK02_12670.
* Amygdalin => Prunasin. Prunasin + D-Glucose <=> Amygdalin + H2O (R02985, EC 3.2.1.21). Catalysed by beta-glucosidase: KIK02_17380; beta-glucosidase: KIK02_12670.
* Lotaustralin => (2R)-2-Hydroxy-2-methylbutanenitrile. Lotaustralin + H2O <=> (2R)-2-Hydroxy-2-methylbutanenitrile + beta-D-Glucose (R10039, EC 3.2.1.21). Catalysed by beta-glucosidase: KIK02_17380; beta-glucosidase: KIK02_12670.
* Linamarin => Acetone cyanohydrin. Linamarin + H2O <=> Acetone cyanohydrin + beta-D-Glucose (R10040, EC 3.2.1.21). Catalysed by beta-glucosidase: KIK02_17380; beta-glucosidase: KIK02_12670.
